Organism: Oryza brachyantha
Source: MapMan bin assignment (PLAZA 5.0)

Microtubule-destabilizing kinesin (1):
LOC102716170

MAPKK-kinase (2):
LOC102707512 OB09G15800

MAPK-kinase (3):
- LOC107303414 (disease resistance protein RGA5-like)
- LOC102719023 (mitogen-activated protein kinase kinase 2)
- OB01G26960

MAP-kinase (4):
LOC102702542 LOC102716799 OB06G13300 OB10G23880

MapMan bin: Cell cycle organisation > cytokinesis > phragmoplast disassembly > NACK-PQR signalling pathway
Identifier: 13.4.4.1
Parent bin: Cell cycle organisation > cytokinesis > phragmoplast disassembly
Child terms with annotated genes: Cell cycle organisation > cytokinesis > phragmoplast disassembly > NACK-PQR signalling pathway > microtubule-destabilizing kinesin (NACK) (1); Cell cycle organisation > cytokinesis > phragmoplast disassembly > NACK-PQR signalling pathway > MAPKK-kinase (NPK/ANP) (2); Cell cycle organisation > cytokinesis > phragmoplast disassembly > NACK-PQR signalling pathway > MAPK-kinase (NQK/ANQ) (3); Cell cycle organisation > cytokinesis > phragmoplast disassembly > NACK-PQR signalling pathway > MAP-kinase (NRK/MPK) (4)
